Nucleotide Metabolism in Arsenicicoccus bolidensis DSM 15745
Subsystem of EMBL GEMs Arsenicicoccus bolidensis DSM 15745, a genome-scale metabolic model of Arsenicicoccus bolidensis DSM 15745. It holds 4 reactions and 4 genes.
The model file names no subsystems; reactions are grouped by the subsystem or pathway that their identifiers have in BiGG, VMH, KEGG or MetaCyc, so a group may be only a fragment of its pathway.

- AMP + Inorganic triphosphate ⇌ ADP + Diphosphate in the cytosol. Adenylate kinase (Inorganic triphosphate) (EC 2.7.4.3), encoded by WP_029211839.1.
- CMP + H+ + H2O → Ammonium + UMP in the cytosol. CMP deaminase (EC 3.5.4.12), encoded by WP_029211773.1.
- ATP + Ammonium + UTP → ADP + CTP + 2 H+ + Phosphate in the cytosol. CTP synthase  NH3 (EC 6.3.4.2), encoded by WP_029210409.1.
- H+ + H2O + 5-Methylcytosine ⇌ Ammonium + Thymine in the cytosol. 5-Methylcytosine aminohydrolase (EC 3.5.4.1), encoded by WP_051274218.1.

Genes: WP_029211839.1, WP_029211773.1, WP_029210409.1, WP_051274218.1